A KEGG organism pathway
Organism: Streptomyces ferrugineus (Prokaryotes > Bacteria > Actinomycetota > Streptomyces)
The steps and any description are KEGG's general ones. This genome's genes are matched to them by orthology.
Only part of this genome's gene assignments is listed here.

Genes
  IM697_27480: NADP-dependent isocitrate dehydrogenase [K00031; EC 1.1.1.42]
  IM697_24835: FAD-binding oxidoreductase [K00803; EC 2.5.1.26]
  IM697_07230: hydroxymethylglutaryl-CoA lyase [K01640; EC 4.1.3.4]
  IM697_23395: CoA transferase [K01796; EC 5.1.99.4]
  IM697_28640: CoA transferase [K01796; EC 5.1.99.4]
  IM697_37705: CoA transferase [K01796; EC 5.1.99.4]
  IM697_07515: long-chain fatty acid--CoA ligase [K01897; EC 6.2.1.3]
  IM697_08405: long-chain fatty acid--CoA ligase [K01897; EC 6.2.1.3]
  IM697_11215: long-chain fatty acid--CoA ligase [K01897; EC 6.2.1.3]
  IM697_14020: AMP-binding protein [K01897; EC 6.2.1.3]
  IM697_19460: long-chain fatty acid--CoA ligase [K01897; EC 6.2.1.3]
  IM697_25525: long-chain fatty acid--CoA ligase [K01897; EC 6.2.1.3]
  IM697_26145: acyl-CoA synthetase [K01897; EC 6.2.1.3]
  IM697_29835: long-chain fatty acid--CoA ligase [K01897; EC 6.2.1.3]
  IM697_41365: AMP-binding protein [K01897; EC 6.2.1.3]
  nudC (IM697_37930): NAD(+) diphosphatase [K03426; EC 3.6.1.22]
  IM697_30010: catalase [K03781; EC 1.11.1.6]
  IM697_31670: catalase [K03781; EC 1.11.1.6]
  IM697_07990: superoxide dismutase [K04564; EC 1.15.1.1]
  IM697_31335: superoxide dismutase family protein [K04565; EC 1.15.1.1]

The pathway described above: Peroxisome - Streptomyces ferrugineus
KEGG pathway sfeu04146
Class: Cellular Processes > Transport and catabolism
